Glycine biosynthesis in Candidatus Venteria ishoeyi

Class: Amino-acid biosynthesis. Proteins placed by automatic annotation (unreviewed entries).

Sub-pathway: glycine from L-serine
Step 1 of 1: glycine hydroxymethyltransferase (EC 2.1.2.1). Genes: glyA2 (MBHS_04645, A0A1H6FFB4)
  (6R)-5,10-methylene-5,6,7,8-tetrahydrofolate + glycine + H2O = (6S)-5,6,7,8-tetrahydrofolate + L-serine [RHEA:15481]
